Organism: Salvia bowleyana
Source: MapMan bin assignment (PLAZA 5.0)

Genes assigned to this bin (1):
- SalBow5G4452

MapMan bin: Carbohydrate metabolism > galactose metabolism > D-galactokinase
Identifier: 3.7.1
Parent bin: Carbohydrate metabolism > galactose metabolism
